Glycerol degradation via glycerol kinase pathway in Breoghania corrubedonensis

Class: Polyol metabolism. Proteins placed by automatic annotation (unreviewed entries).

Sub-pathway: sn-glycerol 3-phosphate from glycerol
Step 1 of 1: glycerol kinase (EC 2.7.1.30). Genes: glpK (C8N35_102343, A0A2T5VCZ8)
  glycerol + ATP = sn-glycerol 3-phosphate + ADP + H(+) [RHEA:21644]
